One subsystem of 10181 (GEMsforTrophicLevels), a genome-scale metabolic model of Heterocephalus glaber: 42 reactions and 58 genes.

- 2-oxoadipate + CoA + NAD+ → CO2 + glutaryl-CoA + NADH in the mitochondria. HMR_4239 (EC 1.2.4.2), encoded by (Dld or ENSHGLG00000009802) and Ogdh and Dlst. PMID 10676873.
- FAD + glutaryl-CoA → FADH2 + Trans-Delta-2-Glutaryl Coenzyme A in the mitochondria. Acyl Coenzyme A Dehydrogenase for Glutaryl Coenzyme A, Forming Trans-Delta-2-Glutaryl Coenzyme A, no gene assigned. PMID 16573641, 18348873, 16111821.
- H2O + Trans-Delta-2-Glutaryl Coenzyme A → 3-Hydroxy-Glutaryl Coenzyme A in the mitochondria. Acyl Coenzyme A Dehydrogenase for Glutaryl Coenzyme A, Forming 3-Hydroxy-Glutaryl Coenzyme A, no gene assigned. PMID 16573641, 18348873, 16111821.
- H2O + 3-Hydroxy-Glutaryl Coenzyme A → CoA + H+ + 3-Hydroxy-Glutarate in the mitochondria. Formation of 3-Hydroxy-Glutarate, no gene assigned. PMID 16573641, 18348873, 16111821.
- FAD + glutaryl-CoA → FADH2 + Glutaconyl Coenzyme A in the mitochondria. Formation of Glutaconyl Coenzyme A, no gene assigned. PMID 16573641, 18348873, 16111821, 15922108.
- H2O + Glutaconyl Coenzyme A → CoA + H+ + Glutaconate in the mitochondria. Formation of Glutaconic Acid, no gene assigned. PMID 16573641, 18348873, 16111821, 15922108.
- 2-oxoadipate + glutamate ⇌ AKG + L-2-aminoadipate in the cytosol. HMR_4596 (EC 2.6.1.39), encoded by Aadat. PMID 8087205.
- AKG + N6,N6,N6-trimethyl-L-lysine + O2 → 3-hydroxy-N6,N6,N6-trimethyl-L-lysine + CO2 + succinate in the cytosol. HMR_6979 (EC 1.14.11.8), encoded by Tmlhe.
- 3-hydroxy-N6,N6,N6-trimethyl-L-lysine + H+ → 4-trimethylammoniobutanal + glycine in the cytosol. HMR_6980 (EC 2.1.2.1), encoded by Shmt2.
- 4-trimethylammoniobutanal + H2O + NAD+ → gamma-butyrobetaine + 2 H+ + NADH in the cytosol. HMR_6981 (EC 1.2.1.47), encoded by Aldh9a1.
- AKG + gamma-butyrobetaine + O2 → CO2 + L-carnitine + succinate in the cytosol. HMR_6982 (EC 1.4.11.1), encoded by Bbox1.
- [protein]-L-lysine + AKG + O2 → CO2 + procollagen-5-hydroxy-L-lysine + succinate in the cytosol. HMR_6983 (EC 1.14.11.4), encoded by Plod1 or Plod3 or Cercam or Plod2.
- procollagen-5-hydroxy-L-lysine + UDP-galactose → 5-(D-galactosyloxy)-L-lysine-procollagen + H+ + UDP in the cytosol. HMR_6984 (EC 2.4.1.50), encoded by Colgalt2 or Plod3 or Colgalt1.
- 5-(D-galactosyloxy)-L-lysine-procollagen + UDP-glucose → 1,2-D-glucosyl-5-D-(galactosyloxy)-L-lysine-procollagen + H+ + UDP in the cytosol. HMR_6985 (EC 2.4.1.66), encoded by Plod3.
- 2-oxoadipate + H+ + lipoamide → CO2 + S-glutaryldihydrolipoamide in the mitochondria. HMR_4599 (EC 1.2.4.2), encoded by ENSHGLG00000001655 or Ogdh or Dhtkd1. PMID 10676873.
- CoA + S-glutaryldihydrolipoamide → dihydrolipoamide + glutaryl-CoA in the mitochondria. HMR_6415 (EC 2.3.1.61), encoded by Dlst. PMID 9620315.
- 1-piperideine-6-carboxylate + H+ + H2O ⇌ 2-aminoadipate 6-semialdehyde in the cytosol. HMR_4740 (EC 1.14.17.1), no gene assigned. PMID 3443096, 7759508, 9763470.
- 2-aminoadipate 6-semialdehyde + H2O + NAD+ → 2 H+ + L-2-aminoadipate + NADH in the cytosol. HMR_4737 (EC 1.2.1.31), encoded by Aldh7a1. PMID 2160277.
- H2O + lysine + O2 → 6-amino-2-oxohexanoate + H+ + H2O2 + NH3 in the peroxisome. HMR_8017, no gene assigned.
- 6-amino-2-oxohexanoate → delta1-piperideine-2-carboxylate + H2O in the peroxisome. HMR_8018, no gene assigned.
- delta1-piperideine-2-carboxylate + H+ + NADH → L-pipecolate + NAD+ in the peroxisome. HMR_8019, no gene assigned.
- L-pipecolate + O2 → 1-piperideine-6-carboxylate + H+ + H2O2 in the peroxisome. HMR_8021 (EC 1.5.3.1, 1.5.3.7), encoded by Pipox.
- [protein]-L-lysine + SAM → H+ + histone-N6-methyl-L-lysine + SAH in the nucleus. HMR_8025 (EC 2.1.1.43), encoded by (Kmt2b and Kmt2c) or (Kmt2d and Kmt2c) or ENSHGLG00000000528 or ENSHGLG00000002243 or Nsd3 or ENSHGLG00000003820 or Nsd2 or Ezh2 or Suv39h1 or Ash1l or Setd7 or ENSHGLG00000010367 or Setdb1 or ENSHGLG00000012063 or Kmt5a or ENSHGLG00000012789 or Setd2 or Kmt2a or Ehmt1 or Dot1l or Nsd1 or Kmt5b or Kmt5c or ENSHGLG00000014833 or ENSHGLG00000017513 or Ehmt2.
- H+ + histone-N6-methyl-L-lysine + SAH ⇌ histone-L-lysine + SAM in the nucleus. HMR_4241 (EC 2.1.1.43), encoded by (Kmt2b and Kmt2c) or (Kmt2d and Kmt2c) or ENSHGLG00000000528 or ENSHGLG00000002243 or Nsd3 or ENSHGLG00000003820 or Nsd2 or Ezh2 or Suv39h1 or Ash1l or Setd7 or ENSHGLG00000010367 or Setdb1 or ENSHGLG00000012063 or Kmt5a or ENSHGLG00000012789 or Setd2 or Kmt2a or Ehmt1 or Dot1l or Nsd1 or Kmt5b or Kmt5c or ENSHGLG00000014833 or Smyd3 or ENSHGLG00000017513 or Ehmt2.
- histone-N6-methyl-L-lysine + SAM → [protein]-N6,N6-dimethyl-L-lysine + H+ + SAH in the nucleus. HMR_8026 (EC 2.1.1.43), encoded by (Kmt2b and Kmt2c) or (Kmt2d and Kmt2c) or ENSHGLG00000000528 or ENSHGLG00000002243 or Nsd3 or ENSHGLG00000003820 or Nsd2 or Ezh2 or Suv39h1 or Ash1l or Setd7 or ENSHGLG00000010367 or Setdb1 or ENSHGLG00000012063 or Kmt5a or ENSHGLG00000012789 or Setd2 or Kmt2a or Ehmt1 or Dot1l or Nsd1 or Kmt5b or Kmt5c or ENSHGLG00000014833 or ENSHGLG00000017513 or Ehmt2.
- [protein]-N6,N6-dimethyl-L-lysine + SAM → [protein]-N6,N6,N6-trimethyl-L-lysine + H+ + SAH in the nucleus. HMR_8027 (EC 2.1.1.43), encoded by (Kmt2b and Kmt2c) or (Kmt2d and Kmt2c) or ENSHGLG00000000528 or ENSHGLG00000002243 or Nsd3 or ENSHGLG00000003820 or Nsd2 or Ezh2 or Suv39h1 or Ash1l or Setd7 or ENSHGLG00000010367 or Setdb1 or ENSHGLG00000012063 or Kmt5a or ENSHGLG00000012789 or Setd2 or Kmt2a or Ehmt1 or Dot1l or Nsd1 or Kmt5b or Kmt5c or ENSHGLG00000014833 or ENSHGLG00000017513 or Ehmt2.
- [protein]-N6,N6,N6-trimethyl-L-lysine + H2O → H+ + N6,N6,N6-trimethyl-L-lysine + [protein] in the endoplasmic reticulum. HMR_8029 (EC 3.4.21.89, 3.4.-.-), encoded by (ENSHGLG00000003245 or ENSHGLG00000015174 or ENSHGLG00000015346 or ENSHGLG00000018146) and (Sec11c or ENSHGLG00000012644) and Sec11a and Spcs3 and ENSHGLG00000019277.
- H+ + 3-hydroxy-N6,N6,N6-trimethyl-L-lysine → glycine + 4-trimethylammoniobutanal in the mitochondria. Glycine Hydroxymethyltransferase, Mitochondrial (EC 2.1.2.1), encoded by Shmt2. PMID 627563.
- 2-oxoadipate + H+ + NADH ⇌ NAD+ + 2-Hydroxyadipic Acid in the cytosol. Hydroxylation of 2-Oxoadipate (EC 1.1.1.172), no gene assigned. PMID 21962087.
- H2O + Acetyl-L-Lysine ⇌ acetate + lysine in the cytosol. Hydrolysis of Acetyl-Lysine (EC 3.5.1.17), no gene assigned. PMID 21962087.
- [protein] + lysine → [protein]-L-lysine + H2O in the cytosol. HMR_6974, no gene assigned.
- [protein]-L-lysine + SAM → [protein]-N6-methyl-L-lysine + H+ + SAH in the cytosol. HMR 6975 (EC 2.1.1.43), encoded by (Kmt2b and Kmt2c) or (Kmt2d and Kmt2c) or ENSHGLG00000002243 or Nsd3 or ENSHGLG00000003820 or Nsd2 or Suv39h1 or Ash1l or Setd7 or Setdb1 or ENSHGLG00000012063 or Kmt5a or Setd2 or Kmt2a or Ehmt1 or Dot1l or Nsd1 or Kmt5b or Kmt5c or ENSHGLG00000014833 or Smyd3 or ENSHGLG00000017513 or Ehmt2.
- [protein]-N6-methyl-L-lysine + SAM → [protein]-N6,N6-dimethyl-L-lysine + H+ + SAH in the cytosol. S-Adenosyl-L-Methionine:Cytochrome-C-L-Lysine N6-Methyltransferase (EC 2.1.1.43), encoded by (Kmt2b and Kmt2c) or (Kmt2d and Kmt2c) or ENSHGLG00000002243 or Nsd3 or ENSHGLG00000003820 or Nsd2 or Suv39h1 or Ash1l or Setd7 or Setdb1 or ENSHGLG00000012063 or Kmt5a or Setd2 or Kmt2a or Ehmt1 or Dot1l or Nsd1 or Kmt5b or Kmt5c or ENSHGLG00000014833 or Smyd3 or ENSHGLG00000017513 or Ehmt2.
- [protein]-N6,N6-dimethyl-L-lysine + SAM → [protein]-N6,N6,N6-trimethyl-L-lysine + H+ + SAH in the cytosol. S-Adenosyl-L-Methionine:Cytochrome-C-L-Lysine N6-Methyltransferase (EC 2.1.1.43), encoded by (Kmt2b and Kmt2c) or (Kmt2d and Kmt2c) or ENSHGLG00000002243 or Nsd3 or ENSHGLG00000003820 or Nsd2 or Suv39h1 or Ash1l or Setd7 or Setdb1 or ENSHGLG00000012063 or Kmt5a or Setd2 or Kmt2a or Ehmt1 or Dot1l or Nsd1 or Kmt5b or Kmt5c or ENSHGLG00000014833 or Smyd3 or ENSHGLG00000017513 or Ehmt2.
- [protein]-N6,N6,N6-trimethyl-L-lysine + H2O → [protein] + H+ + N6,N6,N6-trimethyl-L-lysine in the cytosol. Signal Peptidase I (EC 3.4.21.89, 3.4.-.-), encoded by (ENSHGLG00000003245 or ENSHGLG00000015174 or ENSHGLG00000015346 or ENSHGLG00000018146) and (Sec11c or ENSHGLG00000012644) and Sec11a and Spcs3 and ENSHGLG00000019277.
- carbamoyl-phosphate + lysine ⇌ H+ + Pi + Homocitrulline in the cytosol. Formation of Homocitrulline (EC 2.1.3.8), no gene assigned. PMID 21962087.
- acetyl-CoA + lysine → CoA + H+ + Acetyl-L-Lysine in the mitochondria. Acetylation of Lysine, no gene assigned. PMID 21962087.
- AKG + H+ + lysine + NADPH → H2O + NADP+ + saccharopine in the mitochondria. HMR_4288 (EC 1.5.1.8), encoded by Aass.
- H2O + NAD+ + saccharopine → 2-aminoadipate 6-semialdehyde + glutamate + H+ + NADH in the mitochondria. HMR_4667 (EC 1.5.1.9), encoded by Aass or Sccpdh. PMID 235294, 4774398.
- 2-aminoadipate 6-semialdehyde + H2O + NAD+ → 2 H+ + L-2-aminoadipate + NADH in the mitochondria. HMR_4739 (EC 1.2.1.31), encoded by Aldh7a1.
- 2-oxoadipate + glutamate ⇌ AKG + L-2-aminoadipate in the mitochondria. HMR_4597 (EC 2.6.1.39), encoded by Aadat. PMID 8087205.
- H2O + NADP+ + saccharopine → 2-aminoadipate 6-semialdehyde + glutamate + H+ + NADPH in the mitochondria. HMR_4668 (EC 1.5.1.10), encoded by Aass. PMID 2117549.

Subsystem: Lysine metabolism